Organism: Oryza meridionalis
Source: OmeridionalisCyc enzyme list, placed on PMN pathways by enzyme name (computationally predicted pathway/genome database)

Reactions in order:
1. 2 geranylgeranyl diphosphate => prephytoene diphosphate + diphosphate (EC 2.5.1.32)
   no enzyme is linked to this step in the database
2. prephytoene diphosphate => 15-cis-phytoene + diphosphate (EC 2.5.1.32)
   no enzyme is linked to this step in the database
3. 15-cis-phytoene + a plastoquinone => 15,9'-di-cis-phytofluene + a plastoquinol
   enzyme: 15-cis phytoene desaturase, encoded by OMERI03G05990, OMERI07G19300, OMERI04G17990, OMERI04G18000
4. 15,9'-di-cis-phytofluene + a plastoquinone => 9,15,9'-tri-cis-ζ-carotene + a plastoquinol
   enzyme: 15-cis phytoene desaturase, encoded by OMERI03G05990, OMERI07G19300, OMERI04G17990, OMERI04G18000
5. 9,15,9'-tri-cis-ζ-carotene <=> 9,9'-di-cis-ζ-carotene (EC 5.2.1.12; spontaneous)
   enzyme: zeta-carotene isomerase, encoded by OMERI12G06610
6. 9,9'-di-cis-ζ-carotene + an electron-transfer quinone => 7,9,9'-cis-neurosporene + an electron-transfer quinol
   no enzyme is linked to this step in the database
7. 7,9,9'-cis-neurosporene + an electron-transfer quinone => prolycopene + an electron-transfer quinol
   no enzyme is linked to this step in the database
8. prolycopene => all-trans-lycopene (EC 5.2.1.13)
   enzyme: prolycopene isomerase, encoded by OMERI11G14220

Genes (6): OMERI03G05990, OMERI07G19300, OMERI04G17990, OMERI04G18000, OMERI12G06610, OMERI11G14220

This is the pathway trans-lycopene biosynthesis II (oxygenic phototrophs and green sulfur bacteria)

Identifier: PWY-6475
Pathway class: Lycopene Biosynthesis
Part of: superpathway of carotenoid biosynthesis in plants
Linked pathways: geranylgeranyl diphosphate -> geranylgeranyl diphosphate biosynthesis
Evidence in the reference record: computational

Summary (from the reference record of this pathway):
General Background all-trans-lycopene is a bright red carotenoid pigment and phytochemical found in many photosynthetic organisms. Its name is derived from the name of the tomato plant, Solanum lycopersicum, in which it is found in large amounts. all-trans-lycopene is an important intermediate in the biosynthesis of many carotenoids, which are responsible for pigmentation, photosynthesis, and photo-protection in plants, algae, and other photosynthetic organisms. About This Pathway The first committed step of carotenoid biosynthesis is that of the formation of 15-cis-phytoene from all-trans-geranyl-geranyl diphosphate. This conversion is in fact a two-step reaction catalyzed by the enzyme phytoene synthase. Bacteria and plants differ in their conversion of 15-cis-phytoene to all-trans-lycopene. This pathway describes the pathway found in plant and cyanobacteria, while the bacterial pathway is described in trans-lycopene biosynthesis I (bacteria). The first committed step of carotenoid biosynthesis is that of the formation of 15-cis-phytoene from all-trans-geranyl-geranyl diphosphate. This conversion is in fact a two-step reaction catalyzed by the enzyme phytoene synthase. In plants 15-cis-phytoene then undergoes a series of four desaturation reactions leading to the formation of all-trans-lycopene via 9,15,9'-tri-cis-ζ-carotene, 9,9'-di-cis-ζ-carotene and prolycopene. To catalyze this transofrmation, plants and cyanobacteria require two phylogenetically related desaturases and two isomerases, encoded by PDS, Z-ISO, ZDS and CRTISO. The first desaturase, phytoene desaturase (PDS), removes two hydrogens and introduces trans double bonds at 11 and 11', along with a cis bond at the 9 and 9' double bond positions, producing 9,15,9'-tri-cis-ζ-carotene which is isomerized at the 15-cis double bond to 9,9'-di-cis-ζ-carotene by ζ-carotene isomerase (Z-ISO). The downstream steps in the pathway are still under investigation. In one proposed route for all-trans-lycopene formation, the second desaturase, ζ-carotene desaturase (ZDS), removes two hydrogens and introduces cis double bonds at the 7 and 7' positions, leading to formation of conjugated cis double bonds at 7,9 and 7', 9'. Finally, the second isomerase, carotene isomerase (CRTISO), isomerizes the cis double bonds at 7,9 and 7', 9', producing all-trans-lycopene [PMID 18948076, 20335404]. The accumulation of prolycopene in tangerine tomato mutants [PMID 15557094], as well as the biochemical activities tested for CRTISO and ZDS support the existence of this branch of the pathway [PMID 18948076, 15557094]. However, in vitro enzymatic assays reveal that carotene isomerase (CRTISO) can also act directly on 7,9,9'-cis-neurosporene indicating that an isomerization of this intermediate might precede the second desaturation. If this is the case, then the following reaction from 9'-cis-neurosporene to 7',9'-cis-lycopene would be expected to be catalyzed by a ZDS enzyme. The final proposed step in this pathway has not been experimentally verified but researchers hypothesize that CRTISO would catalyze this alternate reaction that leads to the production of all-trans-lycopene [PMID 15557094]. Additional assays revealed that plants use oxidized plastoquinones as electron acceptors in the desaturation sequence. Further research will be required to determine whether different plant species use one or more of these alternative routes for producing all-trans-lycopene in vivo.
